EMBL GEMs Nocardioides psychrotolerans CGMCC 1 11156: Valine, leucine and isoleucine degradation
Organism: Nocardioides psychrotolerans CGMCC 1 11156
5 reactions and 3 genes.
The model file names no subsystems; reactions are grouped by the subsystem or pathway that their identifiers have in BiGG, VMH, KEGG or MetaCyc, so a group may be only a fragment of its pathway.

- H2O + 2-Methylprop-2-enoyl-CoA => (S)-3-Hydroxyisobutyryl-CoA in the cytosol. 3-hydroxyacyl-CoA dehydratase (3-hydroxyisobutyryl-CoA) (mitochondria) (EC 4.2.1.17), no gene assigned.
- H2O + Trans-2-Methylbut-2-enoyl-CoA <=> (S)-3-Hydroxy-2-methylbutyryl-CoA in the cytosol. 2 Methylprop 2 enoyl CoA  2 Methylbut 2 enoyl CoA (EC 4.2.1.17), encoded by WP_091111574.1.
- NAD+ + (S)-3-Hydroxy-2-methylbutyryl-CoA <=> H+ + NADH + 2-Methyl-3-acetoacetyl-CoA in the cytosol. 3 hydroxyacyl CoA dehydrogenase  2 Methylacetoacetyl CoA (EC 1.1.1.35), no gene assigned.
- CoA + 2-Methyl-3-acetoacetyl-CoA => Acetyl-CoA + Propanoyl-CoA in the cytosol. 2-Methylacetyl-CoA thiolase (EC 2.3.1.9), encoded by WP_091110090.1 or WP_091113823.1.
- (S)-3-Methyl-2-oxopentanoate + CoA + NAD+ => CO2 + NADH + 2-Methylbutanoyl-CoA in the cytosol. 2-oxoisovalerate dehydrogenase (acylating; 3-methyl-2-oxopentanoate) (EC 1.2.1.25), no gene assigned.